Protoheme biosynthesis in Chitinimonas arctica

Class: Porphyrin-containing compound metabolism. Proteins placed by automatic annotation (unreviewed entries).

Sub-pathway: protoheme from protoporphyrin-IX
Step 1 of 1: protoporphyrin ferrochelatase (EC 4.98.1.1); coproporphyrin ferrochelatase (EC 4.99.1.9). Genes: hemH (FNU76_14200, A0A516SGX6)
  heme b + 2 H(+) = protoporphyrin IX + Fe(2+) [RHEA:22584]
  Fe-coproporphyrin III + 2 H(+) = coproporphyrin III + Fe(2+) [RHEA:49572]

Not placed at a step:
Other members. Genes: FNU76_08770 (A0A516SE59)
